Organism: Arachis duranensis
Source: PlantRegMap (part 2 of 2)
Method: promoter scan with the factor's binding motif, no further support

Genes with the motif in their promoter, continued:
Aradu.I0Y6M, Aradu.I1DRB, Aradu.I1J1D, Aradu.I1JUP, Aradu.I22YL, Aradu.I2CW4, Aradu.I2SDM, Aradu.I2XBY, Aradu.I3REE, Aradu.I3T4E, Aradu.I44PB, Aradu.I4VPY, Aradu.I4WTG, Aradu.I4YAG, Aradu.I59MW, Aradu.I5AYE, Aradu.I5NUT, Aradu.I5R55, Aradu.I5UYC, Aradu.I664D, Aradu.I6VUB, Aradu.I71PE, Aradu.I76NQ, Aradu.I78GV, Aradu.I7XNM,
Aradu.I7Y6M, Aradu.I83YD, Aradu.I8CUJ, Aradu.I8FP6, Aradu.I8U9S, Aradu.I8XEP, Aradu.I908N, Aradu.I98S9, Aradu.I9U5I, Aradu.I9VXB, Aradu.IA6YI, Aradu.IB5A8, Aradu.IBY74, Aradu.IC8A9, Aradu.IDZ6J, Aradu.IEK42, Aradu.IEU7A, Aradu.IEW5N, Aradu.IF1FB, Aradu.IF1JM, Aradu.IF6C3, Aradu.IFN67, Aradu.IFX7L, Aradu.IFZ2Q, Aradu.IGS6P,
Aradu.IH2EE, Aradu.IHP1V, Aradu.IHS7Y, Aradu.II9DW, Aradu.IJ8ZV, Aradu.IL93I, Aradu.ILR41, Aradu.INW8Z, Aradu.IPN47, Aradu.IPY1X, Aradu.IQK2T, Aradu.IS3JX, Aradu.IS5KZ, Aradu.ISE5U, Aradu.ITD43, Aradu.IU8T6, Aradu.IU8VU, Aradu.IV8ME, Aradu.IVK7H, Aradu.IVL7E, Aradu.IW1LW, Aradu.IW7Z9, Aradu.IW9EN, Aradu.IWP5F, Aradu.IX7GB,
Aradu.IY93L, Aradu.IYW9D, Aradu.IZK56, Aradu.J090Y, Aradu.J0AF9, Aradu.J1KX5, Aradu.J22W7, Aradu.J23AH, Aradu.J2KBL, Aradu.J2W1Q, Aradu.J32MK, Aradu.J3GJ6, Aradu.J3J02, Aradu.J3SRZ, Aradu.J4QHS, Aradu.J5L1K, Aradu.J6GHV, Aradu.J6I78, Aradu.J6LLI, Aradu.J6V06, Aradu.J6ZTL, Aradu.J7CRS, Aradu.J7N5K, Aradu.J8H2F, Aradu.J8IPD,
Aradu.J93DN, Aradu.J94LY, Aradu.J9EF1, Aradu.J9IA2, Aradu.J9PKA, Aradu.J9SY7, Aradu.JA3RR, Aradu.JA4ZV, Aradu.JAX7N, Aradu.JB4XJ, Aradu.JBI6K, Aradu.JBI7R, Aradu.JC17G, Aradu.JC4ID, Aradu.JCT0J, Aradu.JD2JG, Aradu.JD5ZU, Aradu.JDE7S, Aradu.JE1YV, Aradu.JE7IW, Aradu.JEC4J, Aradu.JEU9Y, Aradu.JG113, Aradu.JHI2F, Aradu.JI7QV,
Aradu.JIY1W, Aradu.JJ0LZ, Aradu.JJ2FT, Aradu.JK7GC, Aradu.JL31U, Aradu.JL5I1, Aradu.JLC7N, Aradu.JPN6T, Aradu.JQ50R, Aradu.JQC6T, Aradu.JQQ3G, Aradu.JQQ62, Aradu.JRR3K, Aradu.JRV5C, Aradu.JSZ21, Aradu.JUJ81, Aradu.JUU8Y, Aradu.JV5EQ, Aradu.JV6J2, Aradu.JV6V7, Aradu.JVR5P, Aradu.JWF85, Aradu.JX2JS, Aradu.JX8TL, Aradu.JYB7T,
Aradu.JYC3Z, Aradu.JYH7E, Aradu.JZ62C, Aradu.JZV9T, Aradu.K09ZP, Aradu.K0FU9, Aradu.K0XH2, Aradu.K0ZK9, Aradu.K18SI, Aradu.K19EN, Aradu.K1AQY, Aradu.K1WXQ, Aradu.K26ER, Aradu.K270P, Aradu.K2UJH, Aradu.K2WQP, Aradu.K2XX4, Aradu.K358E, Aradu.K3RLW, Aradu.K4QDB, Aradu.K4TW5, Aradu.K4XRI, Aradu.K58RK, Aradu.K5DCT, Aradu.K5JHZ,
Aradu.K5WSC, Aradu.K6MA4, Aradu.K7QWY, Aradu.K83YT, Aradu.K909Y, Aradu.K9P9T, Aradu.K9WH5, Aradu.KA6UQ, Aradu.KAA61, Aradu.KB7BY, Aradu.KBD84, Aradu.KBU6G, Aradu.KCS8E, Aradu.KD0RV, Aradu.KDH0U, Aradu.KE0W0, Aradu.KF4IP, Aradu.KG1UW, Aradu.KG94L, Aradu.KH0LN, Aradu.KH3GJ, Aradu.KJJ3J, Aradu.KK9GE, Aradu.KKR6V, Aradu.KL3C7,
Aradu.KL7YG, Aradu.KLS6P, Aradu.KNH52, Aradu.KNP7I, Aradu.KP12T, Aradu.KPP3S, Aradu.KQ35F, Aradu.KQ3G2, Aradu.KQ4EG, Aradu.KQE3Z, Aradu.KR62J, Aradu.KS17M, Aradu.KS3VF, Aradu.KS9RJ, Aradu.KTK1K, Aradu.KU05P, Aradu.KU7DW, Aradu.KV1U9, Aradu.KW0UC, Aradu.KW9CN, Aradu.KWQ5V, Aradu.KWW2U, Aradu.KX502, Aradu.KXS0C, Aradu.KY001,
Aradu.KY78Q, Aradu.KY87Q, Aradu.KYD7Z, Aradu.KYI0F, Aradu.KYI0J, Aradu.KZJ8G, Aradu.L0E9K, Aradu.L0GI8, Aradu.L130Z, Aradu.L1FL0, Aradu.L1VEE, Aradu.L1W6L, Aradu.L2AT7, Aradu.L2QMC, Aradu.L2UPT, Aradu.L2VR3, Aradu.L2XCF, Aradu.L2YAB, Aradu.L3DMT, Aradu.L3GIE, Aradu.L3T6C, Aradu.L444P, Aradu.L4G46, Aradu.L4IDY, Aradu.L4S2F,
Aradu.L4UKJ, Aradu.L59VH, Aradu.L5EJ3, Aradu.L5GD0, Aradu.L5IGM, Aradu.L5LGV, Aradu.L5LVS, Aradu.L6BHU, Aradu.L6D5M, Aradu.L6KHA, Aradu.L7A06, Aradu.L7FSS, Aradu.L7JC3, Aradu.L7SUI, Aradu.L839P, Aradu.L89IT, Aradu.L8GV9, Aradu.L9ADM, Aradu.LA26X, Aradu.LBM8H, Aradu.LC02Q, Aradu.LC1QH, Aradu.LC3C1, Aradu.LD8P7, Aradu.LEK83,
Aradu.LF04V, Aradu.LFL4V, Aradu.LG52R, Aradu.LH6AV, Aradu.LHA5Z, Aradu.LI0S0, Aradu.LI8IM, Aradu.LI8IU, Aradu.LIE0U, Aradu.LIH6D, Aradu.LL6JS, Aradu.LMK9U, Aradu.LMV8M, Aradu.LP6X3, Aradu.LPM18, Aradu.LQC4C, Aradu.LQL2B, Aradu.LQN4T, Aradu.LR2WR, Aradu.LRS1M, Aradu.LSL3G, Aradu.LT7FD, Aradu.LUN5K, Aradu.LV2PM, Aradu.LW0UZ,
Aradu.LW7XI, Aradu.LX34A, Aradu.LZ0GU, Aradu.LZ2MX, Aradu.LZD95, Aradu.M0247, Aradu.M0D3D, Aradu.M0KHJ, Aradu.M1DIQ, Aradu.M1HQE, Aradu.M1KTG, Aradu.M201K, Aradu.M2FWD, Aradu.M2HKZ, Aradu.M360I, Aradu.M3ASF, Aradu.M3CK1, Aradu.M3E8Y, Aradu.M3PBU, Aradu.M3YTK, Aradu.M4T8Q, Aradu.M5PNA, Aradu.M5QA3, Aradu.M66BW, Aradu.M694K,
Aradu.M73HN, Aradu.M8CZU, Aradu.M8JHF, Aradu.M8L82, Aradu.M8MLA, Aradu.M8PFR, Aradu.M8SRT, Aradu.M96PR, Aradu.MA69I, Aradu.MB5JV, Aradu.MBE19, Aradu.MF0NZ, Aradu.MF9GC, Aradu.MG1VM, Aradu.MGR8R, Aradu.MHM2N, Aradu.MHS46, Aradu.MI1NV, Aradu.MI6KF, Aradu.MI8VC, Aradu.MJ134, Aradu.MJ4G9, Aradu.MJ83N, Aradu.MJL9H, Aradu.MKG78,
Aradu.MM04T, Aradu.MM2LQ, Aradu.MM3XA, Aradu.MM4KN, Aradu.MME7S, Aradu.MMZ7F, Aradu.MN6GR, Aradu.MNN2K, Aradu.MP9TZ, Aradu.MQ30P, Aradu.MQ8TY, Aradu.MQT1Y, Aradu.MRA83, Aradu.MRZ5A, Aradu.MSX28, Aradu.MT2DA, Aradu.MT5ZP, Aradu.MTW4D, Aradu.MU0PR, Aradu.MV8V6, Aradu.MVM33, Aradu.MVR0Y, Aradu.MW28A, Aradu.MW4LT, Aradu.MW6C3,
Aradu.MX2L0, Aradu.MY53P, Aradu.MZ8KS, Aradu.N0QW2, Aradu.N0TKF, Aradu.N0YGL, Aradu.N132V, Aradu.N19AE, Aradu.N19GT, Aradu.N1G41, Aradu.N1MVU, Aradu.N1NIY, Aradu.N1VYM, Aradu.N24M6, Aradu.N2JWT, Aradu.N2NWE, Aradu.N2SI1, Aradu.N3KU2, Aradu.N48P2, Aradu.N49RI, Aradu.N4B27, Aradu.N4NAQ, Aradu.N4ZW2, Aradu.N5EXG, Aradu.N5GUP,
Aradu.N5L6U, Aradu.N610V, Aradu.N624Z, Aradu.N64IJ, Aradu.N6BH1, Aradu.N6FMH, Aradu.N6M6P, Aradu.N6RAF, Aradu.N728N, Aradu.N764G, Aradu.N7TR4, Aradu.N83UP, Aradu.N8CMN, Aradu.N8L6L, Aradu.N8SDN, Aradu.N9I5U, Aradu.N9M3B, Aradu.NA64A, Aradu.NA9YP, Aradu.NAT4H, Aradu.NB660, Aradu.NB8BK, Aradu.NBR6H, Aradu.NC53W, Aradu.NC9F3,
Aradu.NDT8A, Aradu.NIH31, Aradu.NIR3G, Aradu.NK0QH, Aradu.NKS1T, Aradu.NKU3K, Aradu.NKW3P, Aradu.NKY3S, Aradu.NKZ3U, Aradu.NL2WD, Aradu.NLX2J, Aradu.NM5KH, Aradu.NMQ1N, Aradu.NNU0Y, Aradu.NQ5RB, Aradu.NT2DE, Aradu.NT2EE, Aradu.NT7KN, Aradu.NU7EZ, Aradu.NV91Q, Aradu.NX0D1, Aradu.NXH8Y, Aradu.P0FWN, Aradu.P0MQQ, Aradu.P1CU1,
Aradu.P1X4Y, Aradu.P28BU, Aradu.P28V8, Aradu.P2LEZ, Aradu.P2U93, Aradu.P3SFW, Aradu.P3UTG, Aradu.P4PR7, Aradu.P4R4T, Aradu.P535S, Aradu.P5G0N, Aradu.P5VH9, Aradu.P6AFP, Aradu.P6B7L, Aradu.P6G7K, Aradu.P6GLL, Aradu.P6HAA, Aradu.P6KGK, Aradu.P73FJ, Aradu.P776A, Aradu.P7A87, Aradu.P7H6T, Aradu.P7V2Q, Aradu.P7Z3S, Aradu.P7ZSV,
Aradu.P8DJL, Aradu.P8I3R, Aradu.P9H52, Aradu.P9PXC, Aradu.P9TWB, Aradu.P9YG3, Aradu.PCR79, Aradu.PCS1H, Aradu.PD3AE, Aradu.PD4CT, Aradu.PDT3I, Aradu.PEH3C, Aradu.PEP5T, Aradu.PFE1Y, Aradu.PFR3P, Aradu.PH2Y8, Aradu.PH3JT, Aradu.PH4X0, Aradu.PHU2S, Aradu.PHY21, Aradu.PI1VW, Aradu.PI7D5, Aradu.PJ4TM, Aradu.PJ5MX, Aradu.PJ78V,
Aradu.PK283, Aradu.PK56K, Aradu.PK6TC, Aradu.PKW10, Aradu.PKZ0C, Aradu.PL0L2, Aradu.PL7IJ, Aradu.PLL31, Aradu.PM81Q, Aradu.PN741, Aradu.PNV3Z, Aradu.PPZ01, Aradu.PQ5R3, Aradu.PRM39, Aradu.PS5GJ, Aradu.PT1RI, Aradu.PT4TC, Aradu.PT6YJ, Aradu.PTN71, Aradu.PUG1B, Aradu.PUN7W, Aradu.PVI1D, Aradu.PY3DM, Aradu.PYB81, Aradu.Q04NV,
Aradu.Q04UM, Aradu.Q04ZM, Aradu.Q0WR7, Aradu.Q111W, Aradu.Q2RJ9, Aradu.Q2W1L, Aradu.Q37ME, Aradu.Q4764, Aradu.Q4F0E, Aradu.Q4FCW, Aradu.Q4LZ3, Aradu.Q4R9J, Aradu.Q4WMH, Aradu.Q507J, Aradu.Q50CI, Aradu.Q587S, Aradu.Q5BHT, Aradu.Q5UVG, Aradu.Q6K1U, Aradu.Q7MQC, Aradu.Q8NLW, Aradu.Q8YUB, Aradu.Q9C2A, Aradu.Q9FU4, Aradu.Q9H8I,
Aradu.Q9KY5, Aradu.Q9Q5V, Aradu.Q9V1R, Aradu.QA0WA, Aradu.QA1YT, Aradu.QAR8W, Aradu.QB62W, Aradu.QD1UR, Aradu.QD6DL, Aradu.QD8D8, Aradu.QDB5N, Aradu.QDJ36, Aradu.QDM46, Aradu.QEI5A, Aradu.QF8ER, Aradu.QFN6G, Aradu.QG3PS, Aradu.QI4L1, Aradu.QI7QB, Aradu.QIZ9S, Aradu.QJ0HH, Aradu.QJF7N, Aradu.QKF64, Aradu.QKT5N, Aradu.QKV65,
Aradu.QMM7L, Aradu.QNA2V, Aradu.QPZ5M, Aradu.QQ3CC, Aradu.QQF5Y, Aradu.QR12D, Aradu.QR1UU, Aradu.QRV7H, Aradu.QS9UT, Aradu.QU1VM, Aradu.QVC80, Aradu.QVJ1Y, Aradu.QW2XM, Aradu.QWP4U, Aradu.QWS13, Aradu.QXQ40, Aradu.QYJ0L, Aradu.QYL3B, Aradu.R0QSC, Aradu.R0SCI, Aradu.R12NH, Aradu.R1BYD, Aradu.R1MVQ, Aradu.R2UBA, Aradu.R2Z17,
Aradu.R3HWW, Aradu.R3KCC, Aradu.R3NZD, Aradu.R42ZP, Aradu.R4BPQ, Aradu.R4E1U, Aradu.R4F90, Aradu.R4H3N, Aradu.R4XLV, Aradu.R4ZJ2, Aradu.R5JX6, Aradu.R5RDK, Aradu.R66UF, Aradu.R6B98, Aradu.R6QWA, Aradu.R7141, Aradu.R77I5, Aradu.R83ZM, Aradu.R8ADM, Aradu.R8B39, Aradu.R8MZV, Aradu.R8UZU, Aradu.R9EDT, Aradu.R9K0P, Aradu.R9LPU,
Aradu.R9LRR, Aradu.R9PBM, Aradu.R9SMF, Aradu.R9TMR, Aradu.R9UNN, Aradu.R9XZF, Aradu.RA7IM, Aradu.RB1B4, Aradu.RBD4B, Aradu.RBN0G, Aradu.RBU21, Aradu.RC9DQ, Aradu.RCC08, Aradu.RD1DJ, Aradu.RE1YM, Aradu.RE25L, Aradu.REC96, Aradu.RF6NR, Aradu.RG1TI, Aradu.RG89H, Aradu.RGC9H, Aradu.RGQ6A, Aradu.RHI8U, Aradu.RIW5E, Aradu.RJA7P,
Aradu.RJG6Q, Aradu.RKT3L, Aradu.RLI9N, Aradu.RLJ5U, Aradu.RN3WX, Aradu.RN6JQ, Aradu.RQN2P, Aradu.RS2S8, Aradu.RS5KC, Aradu.RS75T, Aradu.RSI8W, Aradu.RTJ96, Aradu.RU8HS, Aradu.RV457, Aradu.RV5FT, Aradu.RWE30, Aradu.RYC13, Aradu.RZ05D, Aradu.RZ6Q3, Aradu.S0327, Aradu.S0LHQ, Aradu.S0RR4, Aradu.S0YMC, Aradu.S1IG7, Aradu.S21BA,
Aradu.S2FKH, Aradu.S2YP4, Aradu.S337S, Aradu.S3JVB, Aradu.S4IQW, Aradu.S4YXK, Aradu.S5MKY, Aradu.S5PR2, Aradu.S6K6E, Aradu.S6LVZ, Aradu.S7FXD, Aradu.S7QCH, Aradu.S7Z97, Aradu.S8680, Aradu.S894K, Aradu.S9HVX, Aradu.S9TH6, Aradu.SAM0J, Aradu.SB62Q, Aradu.SC3I7, Aradu.SC5U0, Aradu.SCT5J, Aradu.SD5GW, Aradu.SDE9P, Aradu.SDQ6B,
Aradu.SE4HS, Aradu.SE870, Aradu.SF4JX, Aradu.SGZ3W, Aradu.SH88G, Aradu.SI8I0, Aradu.SK30F, Aradu.SK9II, Aradu.SKF23, Aradu.SKU80, Aradu.SLQ6I, Aradu.SMR94, Aradu.SN9EF, Aradu.SNU9L, Aradu.SP1K3, Aradu.SR13Z, Aradu.SS90F, Aradu.ST3ZN, Aradu.SU8VS, Aradu.SUA2H, Aradu.SV32V, Aradu.SW1CB, Aradu.SX168, Aradu.SX22B, Aradu.SZ97W,
Aradu.T02SH, Aradu.T06PM, Aradu.T0H4B, Aradu.T0KE9, Aradu.T12I0, Aradu.T1DCS, Aradu.T1F5D, Aradu.T1G5I, Aradu.T1H3M, Aradu.T1HSP, Aradu.T2FA9, Aradu.T2ZBT, Aradu.T32FV, Aradu.T33AE, Aradu.T355I, Aradu.T39L1, Aradu.T3H89, Aradu.T3NBU, Aradu.T3Q2I, Aradu.T3QX0, Aradu.T3Z68, Aradu.T4LU4, Aradu.T4ZK9, Aradu.T5483, Aradu.T55NY,
Aradu.T5GD5, Aradu.T5P6I, Aradu.T5QCT, Aradu.T61Z7, Aradu.T6XVB, Aradu.T6ZAW, Aradu.T7EMW, Aradu.T7HVR, Aradu.T7IHW, Aradu.T7J8U, Aradu.T7S9P, Aradu.T7UUH, Aradu.T81UV, Aradu.T8LKA, Aradu.T8ME7, Aradu.T9UJ8, Aradu.T9WAY, Aradu.T9XH7, Aradu.TA18F, Aradu.TA1GH, Aradu.TA3SA, Aradu.TB2SU, Aradu.TB70V, Aradu.TBV51, Aradu.TBW39,
Aradu.TBW5M, Aradu.TC2V6, Aradu.TC40J, Aradu.TD4S7, Aradu.TF5Y1, Aradu.TF9ZM, Aradu.TG4XD, Aradu.TGV6P, Aradu.TH3YB, Aradu.TH8XP, Aradu.TI2TK, Aradu.TI385, Aradu.TIC84, Aradu.TJM76, Aradu.TL04A, Aradu.TL8ZR, Aradu.TLE1X, Aradu.TML8X, Aradu.TN0QL, Aradu.TNI2G, Aradu.TNM6D, Aradu.TP87H, Aradu.TPT08, Aradu.TR1M1, Aradu.TS442,
Aradu.TSI1B, Aradu.TSY93, Aradu.TT5YU, Aradu.TTL74, Aradu.TU9RX, Aradu.TUA0X, Aradu.TV3YY, Aradu.TVQ04, Aradu.TW3FF, Aradu.TY0GZ, Aradu.TY7A4, Aradu.TYG98, Aradu.U028U, Aradu.U0Y5X, Aradu.U12W6, Aradu.U13TY, Aradu.U14SV, Aradu.U1AHQ, Aradu.U1CSK, Aradu.U1ZNR, Aradu.U28FQ, Aradu.U2CNG, Aradu.U35FJ, Aradu.U37M2, Aradu.U37VI,
Aradu.U3BMP, Aradu.U3DIC, Aradu.U3WDL, Aradu.U4ECT, Aradu.U526H, Aradu.U551K, Aradu.U56IQ, Aradu.U5BRX, Aradu.U5EYY, Aradu.U6094, Aradu.U61TW, Aradu.U66CD, Aradu.U677M, Aradu.U6RYQ, Aradu.U6TJX, Aradu.U7EQR, Aradu.U7LAH, Aradu.U7SFR, Aradu.U8NM7, Aradu.U987Q, Aradu.U9DZ8, Aradu.U9G17, Aradu.U9IPR, Aradu.U9QF3, Aradu.UAB6A,
Aradu.UB9XA, Aradu.UBN0Y, Aradu.UBY9D, Aradu.UC9WV, Aradu.UD5RI, Aradu.UDK2M, Aradu.UEE29, Aradu.UF6GR, Aradu.UF9I8, Aradu.UG2D3, Aradu.UGL1W, Aradu.UGM6Y, Aradu.UH80N, Aradu.UHQ86, Aradu.UI584, Aradu.UJ4T4, Aradu.UJ61F, Aradu.UK6QI, Aradu.UMC2B, Aradu.UN7ZL, Aradu.UP0YA, Aradu.UP4F5, Aradu.UPE86, Aradu.UPS4N, Aradu.UR4Y0,
Aradu.URN8W, Aradu.URV45, Aradu.USC0M, Aradu.UT704, Aradu.UTN3K, Aradu.UTN5Z, Aradu.UTZ1D, Aradu.UU2AI, Aradu.UVD4E, Aradu.UVP49, Aradu.UX53C, Aradu.UX5EF, Aradu.UXG76, Aradu.UXN6T, Aradu.V0J59, Aradu.V0MLS, Aradu.V11FK, Aradu.V16UC, Aradu.V1AME, Aradu.V1DW0, Aradu.V1JJM, Aradu.V1SVR, Aradu.V1Z6T, Aradu.V20AF, Aradu.V22C1,
Aradu.V26BD, Aradu.V2846, Aradu.V2N56, Aradu.V2Z0U, Aradu.V3GCE, Aradu.V3W90, Aradu.V4ARJ, Aradu.V4CWI, Aradu.V4RL0, Aradu.V4TBZ, Aradu.V4TIA, Aradu.V5DBD, Aradu.V5PAD, Aradu.V6BR1, Aradu.V6EK9, Aradu.V6U3V, Aradu.V6ZE0, Aradu.V7ABI, Aradu.V7MMF, Aradu.V7PDA, Aradu.V874L, Aradu.V8TYV, Aradu.V8WIK, Aradu.V8Y8F, Aradu.V912X,
Aradu.V9DPL, Aradu.V9V3G, Aradu.V9VCU, Aradu.VA1B1, Aradu.VB1DL, Aradu.VBL0N, Aradu.VD0LU, Aradu.VD33L, Aradu.VD7GZ, Aradu.VDA9L, Aradu.VE8JS, Aradu.VFW4W, Aradu.VG2E5, Aradu.VG8PL, Aradu.VH19Q, Aradu.VHJ4V, Aradu.VHN7G, Aradu.VHP9G, Aradu.VHZ9R, Aradu.VI2TK, Aradu.VI96X, Aradu.VIF7D, Aradu.VIU8Q, Aradu.VIW1E, Aradu.VJ0DE,
Aradu.VJQ99, Aradu.VL3AQ, Aradu.VL4PN, Aradu.VM1WJ, Aradu.VM88U, Aradu.VMQ71, Aradu.VNY1Z, Aradu.VPC5P, Aradu.VQ4A8, Aradu.VR1LX, Aradu.VR721, Aradu.VRK1P, Aradu.VRV7I, Aradu.VS15C, Aradu.VS173, Aradu.VS58R, Aradu.VS6K4, Aradu.VTE0U, Aradu.VU9CQ, Aradu.VUW7M, Aradu.VV0H9, Aradu.VV18K, Aradu.VV517, Aradu.VV8NG, Aradu.VVC8A,
Aradu.VVS0F, Aradu.VW5I8, Aradu.VW9JZ, Aradu.VXF1K, Aradu.VXG8Q, Aradu.VXK5T, Aradu.VY3C1, Aradu.VY5X0, Aradu.VYK8G, Aradu.VZ2JE, Aradu.VZQ0N, Aradu.W0U1J, Aradu.W0VZ5, Aradu.W20Z3, Aradu.W27BV, Aradu.W2VXV, Aradu.W2VYJ, Aradu.W3AUF, Aradu.W3DJ8, Aradu.W3VQB, Aradu.W3YFQ, Aradu.W47IW, Aradu.W4DDQ, Aradu.W4F7J, Aradu.W4IDN,
Aradu.W56IJ, Aradu.W59W1, Aradu.W5GQC, Aradu.W639R, Aradu.W6AG6, Aradu.W6JZF, Aradu.W6UPL, Aradu.W6WUP, Aradu.W6X5V, Aradu.W79GG, Aradu.W79P6, Aradu.W7JB7, Aradu.W7K6X, Aradu.W7LFI, Aradu.W8PQD, Aradu.W8T1W, Aradu.W8ULV, Aradu.W8Y2J, Aradu.W9292, Aradu.W9JMR, Aradu.W9K1H, Aradu.W9QAZ, Aradu.W9WVE, Aradu.WA3NF, Aradu.WA79I,
Aradu.WB15T, Aradu.WD2CN, Aradu.WDM6Y, Aradu.WDX5A, Aradu.WFC0U, Aradu.WFR7G, Aradu.WG98W, Aradu.WH2W0, Aradu.WH4C4, Aradu.WHW2J, Aradu.WJ0JT, Aradu.WJE7I, Aradu.WK5VL, Aradu.WK6DW, Aradu.WKA92, Aradu.WP30A, Aradu.WP4QF, Aradu.WP9UK, Aradu.WQ585, Aradu.WS1DL, Aradu.WTI0M, Aradu.WU5AJ, Aradu.WV2AU, Aradu.WV5HP, Aradu.WV9NP,
Aradu.WVP33, Aradu.WX14J, Aradu.WXZ0F, Aradu.WYE4I, Aradu.WZ6VA, Aradu.WZD8V, Aradu.WZL20, Aradu.X018C, Aradu.X022E, Aradu.X0D1J, Aradu.X0HJW, Aradu.X0KMT, Aradu.X0LSU, Aradu.X0RNL, Aradu.X1NLK, Aradu.X1RIB, Aradu.X24K9, Aradu.X2VIV, Aradu.X2Y57, Aradu.X36Q4, Aradu.X4LTN, Aradu.X513P, Aradu.X51ME, Aradu.X53BP, Aradu.X5JF5,
Aradu.X624Z, Aradu.X6C11, Aradu.X6HFY, Aradu.X6I2U, Aradu.X6KFI, Aradu.X6L5A, Aradu.X6L73, Aradu.X6LRW, Aradu.X6QN1, Aradu.X7413, Aradu.X7PMY, Aradu.X7QZC, Aradu.X7XR2, Aradu.X8JVM, Aradu.X8LK6, Aradu.X9DDA, Aradu.X9HFT, Aradu.X9SEL, Aradu.X9ZB3, Aradu.X9ZNE, Aradu.XBG2F, Aradu.XBM41, Aradu.XBR45, Aradu.XC0HA, Aradu.XC1WF,
Aradu.XD6XT, Aradu.XE68Z, Aradu.XG0CI, Aradu.XGX26, Aradu.XI086, Aradu.XI84Q, Aradu.XIM1R, Aradu.XJ1QF, Aradu.XK5QW, Aradu.XLP63, Aradu.XN8UJ, Aradu.XP7DA, Aradu.XQ4DR, Aradu.XQ725, Aradu.XQZ5U, Aradu.XS0NY, Aradu.XSZ7L, Aradu.XT4MR, Aradu.XUN74, Aradu.XX8RS, Aradu.XY1U6, Aradu.XY8KB, Aradu.XY90R, Aradu.XZ2EW, Aradu.XZ5GH,
Aradu.Y16TP, Aradu.Y1Q5E, Aradu.Y1TMX, Aradu.Y2B0V, Aradu.Y2MPG, Aradu.Y2YYM, Aradu.Y391G, Aradu.Y3EGS, Aradu.Y3NX2, Aradu.Y3ZNL, Aradu.Y42YC, Aradu.Y44CQ, Aradu.Y4C1I, Aradu.Y4KCH, Aradu.Y4NNN, Aradu.Y4TRH, Aradu.Y5GD6, Aradu.Y64WA, Aradu.Y66P0, Aradu.Y6SS8, Aradu.Y6XWN, Aradu.Y710Z, Aradu.Y8KYC, Aradu.Y8M1J, Aradu.Y8PPD,
Aradu.Y92M0, Aradu.Y9EKK, Aradu.YA876, Aradu.YB0RJ, Aradu.YB498, Aradu.YF7CH, Aradu.YFE7K, Aradu.YG73I, Aradu.YHF88, Aradu.YHK80, Aradu.YHT13, Aradu.YI8DE, Aradu.YL6AN, Aradu.YL9QE, Aradu.YM04Z, Aradu.YMI4K, Aradu.YQG3K, Aradu.YQJ21, Aradu.YQM8E, Aradu.YQW51, Aradu.YR762, Aradu.YS2CX, Aradu.YS8K9, Aradu.YSG0U, Aradu.YT4C2,
Aradu.YT8VJ, Aradu.YU7U4, Aradu.YU89W, Aradu.YUU24, Aradu.YVH9W, Aradu.YVQ0T, Aradu.YWN27, Aradu.YX5KQ, Aradu.YY49G, Aradu.YZI4J, Aradu.Z07BH, Aradu.Z0GPS, Aradu.Z0IHE, Aradu.Z0K1G, Aradu.Z1EKH, Aradu.Z2H09, Aradu.Z2J2V, Aradu.Z3TSR, Aradu.Z4BQD, Aradu.Z4G6X, Aradu.Z54PV, Aradu.Z57MY, Aradu.Z5A2W, Aradu.Z5HS0, Aradu.Z693C,
Aradu.Z6I4Q, Aradu.Z6NV1, Aradu.Z6UH4, Aradu.Z6WR9, Aradu.Z73PP, Aradu.Z7B17, Aradu.Z7Y1P, Aradu.Z87LD, Aradu.Z8K87, Aradu.Z8XXM, Aradu.Z9NYC, Aradu.ZA6BZ, Aradu.ZB3GG, Aradu.ZB71N, Aradu.ZB9R1, Aradu.ZCK34, Aradu.ZD4RH, Aradu.ZE0WK, Aradu.ZE8WS, Aradu.ZF73D, Aradu.ZFI3F, Aradu.ZG5UW, Aradu.ZG979, Aradu.ZH4FK, Aradu.ZH9JR,
Aradu.ZHD9S, Aradu.ZK18U, Aradu.ZK8BL, Aradu.ZL3P6, Aradu.ZMY0L, Aradu.ZNS07, Aradu.ZP2GZ, Aradu.ZQK52, Aradu.ZRQ5L, Aradu.ZS4C4, Aradu.ZS8M3, Aradu.ZSR47, Aradu.ZT0RA, Aradu.ZT75X, Aradu.ZUF8Z, Aradu.ZV0AT, Aradu.ZV5BT, Aradu.ZV6IK, Aradu.ZV8AX, Aradu.ZV9H6, Aradu.ZW0KJ, Aradu.ZX0TH, Aradu.ZX42L, Aradu.ZXE5G, Aradu.ZXQ99,
Aradu.ZY3JK, Aradu.ZY8Q0, Aradu.ZYA01, Aradu.ZZ9EE, Aradu.ZZZ1D

Regulon: Aradu.K41I0 targets
